A KEGG organism pathway
Organism: Oxyura jamaicensis (ruddy duck) (Eukaryotes > Animals > Birds > Anseriformes)
Projected from a reference pathway through KEGG orthologs, so not all of it need apply to this organism.
Only part of this genome's gene assignments is listed here.

Reaction sequence 1 (genes listed for only part of it)
(1) L-Methionine => S-Adenosyl-L-methionine. Reaction R00177.
(2) S-Adenosyl-L-methionine => S-Adenosyl-L-homocysteine. S-Adenosyl-L-methionine + DNA cytosine <=> S-Adenosyl-L-homocysteine + 5-Methylcytosine in DNA (R04858, EC 2.1.1.37). Catalysed by DNA (cytosine-5)-methyltransferase 1: DNMT1 (118155441); DNA (cytosine-5)-methyltransferase 3: DNMT3A (118164158).
(3) S-Adenosyl-L-homocysteine => L-Homocysteine. S-Adenosyl-L-homocysteine + H2O <=> Adenosine + L-Homocysteine (R00192, EC 3.13.2.1). Catalysed by adenosylhomocysteinase: AHCY (118176735), AHCYL1 (118178377).
(4) L-Serine + L-Homocysteine => L-Cystathionine. L-Serine + L-Homocysteine <=> L-Cystathionine + H2O (R01290, EC 4.2.1.22). Catalysed by cystathionine beta-synthase: CBS (118160857).

Further reactions
  S-Adenosyl-L-methionine => S-Adenosylmethioninamine. S-Adenosyl-L-methionine + H+ <=> S-Adenosylmethioninamine + CO2 (R00178, EC 4.1.1.50). Catalysed by S-adenosylmethionine decarboxylase: AMD1 (118164118).
  S-Methyl-5-thio-D-ribulose 1-phosphate => 2,3-Diketo-5-methylthiopentyl-1-phosphate. S-Methyl-5-thio-D-ribulose 1-phosphate <=> 2,3-Diketo-5-methylthiopentyl-1-phosphate + H2O (R07392, EC 4.2.1.109). Catalysed by methylthioribulose-1-phosphate dehydratase: APIP (118167740).
  1,2-Dihydroxy-5-(methylthio)pent-1-en-3-one => 4-Methylthio-2-oxobutanoic acid. 1,2-Dihydroxy-5-(methylthio)pent-1-en-3-one + Oxygen <=> 4-Methylthio-2-oxobutanoic acid + Formate (R07364, EC 1.13.11.54). Catalysed by 1,2-dihydroxy-3-keto-5-methylthiopentene dioxygenase: ADI1 (118163903).
  4-Methylthio-2-oxobutanoic acid => L-Methionine. 4-Methylthio-2-oxobutanoic acid + L-Glutamate <=> L-Methionine + 2-Oxoglutarate (R07396, EC 2.6.1.5). Catalysed by tyrosine aminotransferase: TAT (118172611).
  L-Cystathionine => L-Homocysteine. L-Cystathionine + H2O <=> L-Homocysteine + Ammonia + Pyruvate (R01286, EC 4.4.1.13). Catalysed by kynurenine---oxoglutarate transaminase / cysteine-S-conjugate beta-lyase / glutamine---phenylpyruvate transaminase: KYAT3 (118170436), KYAT1 (118175598).
  4-Methylthio-2-oxobutanoic acid => L-Methionine. L-Methionine + H2O + Oxygen <=> 4-Methylthio-2-oxobutanoic acid + Ammonia + Hydrogen peroxide (R00648, EC 1.4.3.2). Catalysed by L-amino-acid oxidase: IL4I1 (118175194).
  S-Adenosyl-L-methionine => S-Adenosyl-L-homocysteine. S-Adenosyl-L-methionine + Glycine <=> S-Adenosyl-L-homocysteine + Sarcosine (R00367, EC 2.1.1.20). Catalysed by glycine N-methyltransferase: GNMT (118165170).
  S-Adenosylmethioninamine => 5'-Methylthioadenosine. S-Adenosylmethioninamine + Spermidine <=> 5'-Methylthioadenosine + Spermine (R02869, EC 2.5.1.22). Catalysed by spermine synthase: SMS (118156511).
  1,2-Dihydroxy-5-(methylthio)pent-1-en-3-one => 3-(Methylthio)propanoate. 1,2-Dihydroxy-5-(methylthio)pent-1-en-3-one + Oxygen <=> 3-(Methylthio)propanoate + Formate + CO (R07363, EC 1.13.11.53). Catalysed by 1,2-dihydroxy-3-keto-5-methylthiopentene dioxygenase: ADI1.
  L-Homocysteine => L-Methionine. Betaine + L-Homocysteine <=> N,N-Dimethylglycine + L-Methionine (R02821, EC 2.1.1.5). Catalysed by betaine-homocysteine S-methyltransferase: 118155754.
  2-Oxobutanoate <=> (S)-2-Aminobutanoate. (S)-2-Aminobutanoate + 2-Oxoglutarate <=> 2-Oxobutanoate + L-Glutamate (R10991, EC 2.6.1.42). Catalysed by branched-chain amino acid aminotransferase: BCAT1 (118157376).
  (S)-2-Aminobutanoate => gamma-L-Glutamyl-L-2-aminobutyrate. ATP + L-Glutamate + (S)-2-Aminobutanoate <=> ADP + Orthophosphate + gamma-L-Glutamyl-L-2-aminobutyrate (R10993, EC 6.3.2.2). Catalysed by glutamate---cysteine ligase catalytic subunit: GCLC (118164243); glutamate---cysteine ligase regulatory subunit: 118156044.
  gamma-L-Glutamyl-L-2-aminobutyrate => Ophthalmate. ATP + gamma-L-Glutamyl-L-2-aminobutyrate + Glycine <=> ADP + Orthophosphate + Ophthalmate (R10994, EC 6.3.2.3). Catalysed by glutathione synthase: GSS (118176751).
  2-Oxobutanoate <=> (S)-2-Aminobutanoate. L-Alanine + 2-Oxobutanoate <=> Pyruvate + (S)-2-Aminobutanoate (R10992, EC 2.6.1.44). Catalysed by alanine-glyoxylate transaminase / (R)-3-amino-2-methylpropionate-pyruvate transaminase: AGXT2 (118156559).
  L-Cysteine <=> Pyruvate. L-Cysteine + H2O <=> Hydrogen sulfide + Pyruvate + Ammonia (R00782, EC 4.4.1.13). Catalysed by kynurenine---oxoglutarate transaminase / cysteine-S-conjugate beta-lyase / glutamine---phenylpyruvate transaminase: KYAT3, KYAT1.
  3-Sulfino-L-alanine => 3-Sulfinylpyruvate. 3-Sulfino-L-alanine + 2-Oxoglutarate <=> 3-Sulfinylpyruvate + L-Glutamate (R02619, EC 2.6.1.1). Catalysed by aspartate aminotransferase, mitochondrial: GOT2 (118172632).
  L-Cysteine <=> Mercaptopyruvate. L-Cysteine + 2-Oxoglutarate <=> Mercaptopyruvate + L-Glutamate (R00895, EC 2.6.1.3). Catalysed by cysteine transaminase: CISD1 (118168819).
  Mercaptopyruvate => 3-Mercaptolactate. 3-Mercaptolactate + NAD+ <=> Mercaptopyruvate + NADH + H+ (R03104, EC 1.1.1.27). Catalysed by L-lactate dehydrogenase: LDHB (118156815), 118167411.
  Mercaptopyruvate => Pyruvate. Mercaptopyruvate + Thioredoxin <=> Hydrogen sulfide + Pyruvate + Thioredoxin disulfide (R03105, EC 2.8.1.2). Catalysed by thiosulfate/3-mercaptopyruvate sulfurtransferase: MPST (118174512), TST (118174526).
  L-Cysteine <=> Mercaptopyruvate. L-Cysteine + 2-Oxoglutarate <=> Mercaptopyruvate + Glutamate (R00896, EC 2.6.1.1). Catalysed by aspartate aminotransferase, mitochondrial: GOT2.
  L-Cysteate <=> 3-Sulfopyruvate. L-Cysteate + 2-Oxoglutarate <=> 3-Sulfopyruvate + L-Glutamate (R02433, EC 2.6.1.1). Catalysed by aspartate aminotransferase, mitochondrial: GOT2.
  L-Cystine => Thiocysteine. L-Cystine + H2O <=> Pyruvate + Ammonia + Thiocysteine (R02408, EC 4.4.1.13). Catalysed by kynurenine---oxoglutarate transaminase / cysteine-S-conjugate beta-lyase / glutamine---phenylpyruvate transaminase: KYAT3, KYAT1.
  O-Phospho-L-serine <=> 3-Phosphonooxypyruvate. O-Phospho-L-serine + 2-Oxoglutarate <=> 3-Phosphonooxypyruvate + L-Glutamate (R04173, EC 2.6.1.52). Catalysed by phosphoserine aminotransferase: PSAT1 (118155999).
  (2R)-3-Sulfolactate <=> 3-Sulfopyruvate. (2R)-3-Sulfolactate + NAD+ <=> 3-Sulfopyruvate + NADH + H+ (R07136, EC 1.1.1.37). Catalysed by malate dehydrogenase: MDH1 (118165365); malate dehydrogenase: MDH2 (118176289).

The pathway described above: Cysteine and methionine metabolism - Oxyura jamaicensis (ruddy duck)
KEGG pathway oja00270
Class: Metabolism > Amino acid metabolism

Cysteine and methionine are sulfur-containing amino acids. Cysteine is synthesized from serine through different pathways in different organism groups. In bacteria and plants, cysteine is converted from serine (via acetylserine) by transfer of hydrogen sulfide. In animals, methionine-derived homocysteine is used as sulfur source and its condensation product with serine (cystathionine) is converted to cysteine. Cysteine is metabolized to pyruvate in multiple routes. Methionine is an essential amino acid, which animals cannot synthesize. In bacteria and plants, methionine is synthesized from aspartate. S-Adenosylmethionine (SAM), synthesized from methionine and ATP, is a methyl group donor in many important transfer reactions including DNA methylation for regulation of gene expression. SAM may also be used to regenerate methionine in the methionine salvage pathway.
